# External stimuli response > toxic compounds > arsenic > glutathione-mediated detoxification

Organism: Oryza sativa ssp. japonica
Source: MapMan bin assignment (PLAZA 5.0)

External stimuli response > toxic compounds > arsenic > glutathione-mediated detoxification > phytochelatin synthase (PCS) (2):
- LOC4338799 (glutathione gamma-glutamylcysteinyltransferase 1)
- LOC4339838 (glutathione gamma-glutamylcysteinyltransferase 1)

External stimuli response > toxic compounds > arsenic > glutathione-mediated detoxification > class lambda glutathione S-transferase (3):
LOC4332455, OsGSTL3, LOC4332456

Identifier: 26.7.2.3
Parent bin: External stimuli response > toxic compounds > arsenic
Child terms with annotated genes: External stimuli response > toxic compounds > arsenic > glutathione-mediated detoxification > phytochelatin synthase (PCS) (2); External stimuli response > toxic compounds > arsenic > glutathione-mediated detoxification > class lambda glutathione S-transferase (3)
